Pyrimidine metabolism - Pandoraea commovens
KEGG pathway pcom00240
Organism: Pandoraea commovens (Prokaryotes > Bacteria > Betaproteobacteria > Pandoraea)
Genes are placed on KEGG's reference pathway by orthology. The organism may not use every step.
Class: Metabolism > Nucleotide metabolism

[Pyrimidine deoxyribonucleotide biosynthesis, UDP => dTTP (module M00938, complete in this genome)]
(1) UDP => dUDP. dUDP + Thioredoxin disulfide + H2O <=> Thioredoxin + UDP (R02018, EC 1.17.4.1). Catalysed by ribonucleoside-diphosphate reductase alpha chain: NTU39_23735; ribonucleoside-diphosphate reductase beta chain: NTU39_23725.
(2) dUDP <=> dUTP. ATP + dUDP <=> ADP + dUTP (R02331, EC 2.7.4.6). Catalysed by nucleoside-diphosphate kinase: ndk (NTU39_10990).
(3) dUTP => dUMP. dUTP + H2O <=> dUMP + Diphosphate (R02100, EC 3.6.1.23). Catalysed by dUTP diphosphatase: dut (NTU39_21065).
(4) dUMP => dTMP. dUMP + 5,10-Methylenetetrahydrofolate <=> Dihydrofolate + dTMP (R02101, EC 2.1.1.45). Catalysed by thymidylate synthase: NTU39_09725.
(5) dTMP => dTDP. ATP + dTMP <=> ADP + dTDP (R02094, EC 2.7.4.9). Catalysed by dTMP kinase: tmk (NTU39_15315).
(6) dTDP <=> dTTP. ATP + dTDP <=> ADP + dTTP (R02093, EC 2.7.4.6). Catalysed by nucleoside-diphosphate kinase: ndk.

[Pyrimidine ribonucleotide biosynthesis, UMP => UDP/UTP,CDP/CTP (module M00052, complete in this genome)]
(1) UMP <=> UDP. ATP + UMP <=> ADP + UDP (R00158, EC 2.7.4.22). Catalysed by uridylate kinase: pyrH (NTU39_12140).
(2) UDP <=> UTP. ATP + UDP <=> ADP + UTP (R00156, EC 2.7.4.6). Catalysed by nucleoside-diphosphate kinase: ndk.
(3) UTP => CTP. ATP + UTP + Ammonia <=> ADP + Orthophosphate + CTP (R00571, EC 6.3.4.2). Catalysed by CTP synthase: NTU39_10140. Alternatively: ATP + UTP + L-Glutamine + H2O <=> ADP + Orthophosphate + CTP + L-Glutamate (R00573, EC 6.3.4.2). Catalysed by CTP synthase: NTU39_10140.
(4) CTP <=> CDP. ATP + CDP <=> ADP + CTP (R00570, EC 2.7.4.6). Catalysed by nucleoside-diphosphate kinase: ndk.

[Deoxyribonucleotide biosynthesis, ADP/GDP/CDP/UDP => dATP/dGTP/dCTP/dUTP (module M00053, complete in this genome)]
(1) ADP => dADP. dADP + Thioredoxin disulfide + H2O <=> Thioredoxin + ADP (R02017, EC 1.17.4.1). Catalysed by ribonucleoside-diphosphate reductase alpha chain: NTU39_23735; ribonucleoside-diphosphate reductase beta chain: NTU39_23725.
(2) dADP => dATP. ATP + dADP <=> ADP + dATP (R01137, EC 2.7.4.6). Catalysed by nucleoside-diphosphate kinase: ndk.
(3) New starting compound: GDP => dGDP. dGDP + Thioredoxin disulfide + H2O <=> GDP + Thioredoxin (R02019, EC 1.17.4.1). Catalysed by ribonucleoside-diphosphate reductase alpha chain: NTU39_23735; ribonucleoside-diphosphate reductase beta chain: NTU39_23725.
(4) dGDP => dGTP. ATP + dGDP <=> ADP + dGTP (R01857, EC 2.7.4.6). Catalysed by nucleoside-diphosphate kinase: ndk.
(5) New starting compound: CDP => dCDP. dCDP + Thioredoxin disulfide + H2O <=> Thioredoxin + CDP (R02024, EC 1.17.4.1). Catalysed by ribonucleoside-diphosphate reductase alpha chain: NTU39_23735; ribonucleoside-diphosphate reductase beta chain: NTU39_23725.
(6) dCDP <=> dCTP. ATP + dCDP <=> ADP + dCTP (R02326, EC 2.7.4.6). Catalysed by nucleoside-diphosphate kinase: ndk.
(7) New starting compound: UDP => dUDP. Reaction R02018 (NTU39_23735, NTU39_23725), as in step 1 of module M00938.
(8) dUDP <=> dUTP. Reaction R02331 (ndk), as in step 2 of module M00938.

[De novo pyrimidine biosynthesis, glutamine (+ PRPP) => UMP (module M00051, partly present)]
(1) L-Glutamine => Carbamoyl phosphate. 2 ATP + L-Glutamine + HCO3- + H2O <=> 2 ADP + Orthophosphate + L-Glutamate + Carbamoyl phosphate (R00575, EC 6.3.5.5). Catalysed by carbamoyl-phosphate synthase large subunit: carB (NTU39_18105); carbamoyl-phosphate synthase small subunit: carA (NTU39_18115).
(2) Carbamoyl phosphate => N-Carbamoyl-L-aspartate. Carbamoyl phosphate + L-Aspartate <=> Orthophosphate + N-Carbamoyl-L-aspartate (R01397, EC 2.1.3.2). Catalysed by aspartate carbamoyltransferase catalytic subunit: NTU39_18660.
(3) N-Carbamoyl-L-aspartate <=> (S)-Dihydroorotate. (S)-Dihydroorotate + H2O <=> N-Carbamoyl-L-aspartate (R01993, EC 3.5.2.3). Catalysed by dihydroorotase: pyrC (NTU39_04810), NTU39_17900, NTU39_23030.
(4) (S)-Dihydroorotate <=> Orotate. (S)-Dihydroorotate + Quinone <=> Orotate + Hydroquinone (R01868, EC 1.3.5.2). Catalysed by dihydroorotate dehydrogenase: NTU39_11170. Alternatively: (S)-Dihydroorotate + NAD+ <=> Orotate + H+ + NADH (R01869, EC 1.3.1.14). Catalysed by dihydroorotate dehydrogenase electron transfer subunit: NTU39_09500; dihydroorotate dehydrogenase (NAD+) catalytic subunit: NTU39_09495.
(5) Orotate + 5-Phospho-alpha-D-ribose 1-diphosphate <=> Orotidine 5'-phosphate. Orotidine 5'-phosphate + Diphosphate <=> Orotate + 5-Phospho-alpha-D-ribose 1-diphosphate (R01870, EC 2.4.2.10). Catalysed by orotate phosphoribosyltransferase: NTU39_25505.
(6) Orotidine 5'-phosphate => UMP. Orotidine 5'-phosphate <=> UMP + CO2 (R00965, EC 4.1.1.23). Catalysed by orotidine-5'-phosphate decarboxylase: pyrF (NTU39_23615).

[Further reactions]
  3-Ureidopropionate => beta-Alanine. 3-Ureidopropionate + H2O <=> beta-Alanine + CO2 + Ammonia (R00905, EC 3.5.1.6). Catalysed by beta-ureidopropionase / N-carbamoyl-L-amino-acid hydrolase: NTU39_01085, NTU39_03650, NTU39_09490.
  (R)-3-Ureidoisobutyrate => (R)-3-Amino-2-methylpropanoate. (R)-3-Ureidoisobutyrate + H2O <=> (R)-3-Amino-2-methylpropanoate + CO2 + Ammonia (R04666, EC 3.5.1.6). Catalysed by beta-ureidopropionase / N-carbamoyl-L-amino-acid hydrolase: NTU39_01085, NTU39_03650, NTU39_09490.
  Uracil => (Z)-3-Ureidoacrylate peracid. Uracil + Reduced FMN + Oxygen <=> (Z)-3-Ureidoacrylate peracid + FMN (R09936, EC 1.14.99.46). Catalysed by flavin reductase: NTU39_07935.
  3-Oxopropanoate => 3-Hydroxypropanoate. 3-Hydroxypropanoate + NADP+ <=> 3-Oxopropanoate + NADPH + H+ (R09289, EC 1.1.1.-). Catalysed by 3-hydroxypropanoate dehydrogenase: NTU39_09955.
  Uracil => UMP. UMP + Diphosphate <=> Uracil + 5-Phospho-alpha-D-ribose 1-diphosphate (R00966, EC 2.4.2.9). Catalysed by uracil phosphoribosyltransferase: upp (NTU39_20500).
  UMP => Uridine. UMP + H2O <=> Uridine + Orthophosphate (R00963, EC 3.1.3.5). Catalysed by 5'-nucleotidase: NTU39_04635; 5'/3'-nucleotidase: surE (NTU39_10955).
  Uridine <=> Uracil. Uridine + Orthophosphate <=> Uracil + alpha-D-Ribose 1-phosphate (R01876, EC 2.4.2.2). Catalysed by purine/pyrimidine-nucleoside phosphorylase: NTU39_21240.
  dUMP => dUDP. ATP + dUMP <=> ADP + dUDP (R02098, EC 2.7.4.9). Catalysed by dTMP kinase: tmk.
  dUMP => Deoxyuridine. dUMP + H2O <=> Deoxyuridine + Orthophosphate (R02102, EC 3.1.3.5). Catalysed by 5'-nucleotidase: NTU39_04635; 5'/3'-nucleotidase: surE.
  Deoxyuridine <=> Uracil. Deoxyuridine + Orthophosphate <=> Uracil + 2-Deoxy-D-ribose 1-phosphate (R02484, EC 2.4.2.4). Catalysed by thymidine phosphorylase: NTU39_13645.
  dTMP => Thymidine. dTMP + H2O <=> Thymidine + Orthophosphate (R01569, EC 3.1.3.5). Catalysed by 5'-nucleotidase: NTU39_04635; 5'/3'-nucleotidase: surE.
  Thymidine <=> Thymine + 2-Deoxy-D-ribose 1-phosphate. Thymidine + Orthophosphate <=> Thymine + 2-Deoxy-D-ribose 1-phosphate (R01570, EC 2.4.2.2, 2.4.2.4). Catalysed by thymidine phosphorylase: NTU39_13645; purine/pyrimidine-nucleoside phosphorylase: NTU39_21240.
  dTTP => dTMP. dTTP + H2O <=> dTMP + Diphosphate (R11323, EC 3.6.1.-). Catalysed by nucleoside triphosphate pyrophosphatase: NTU39_20575.
  UTP => UMP. UTP + H2O <=> UMP + Diphosphate (R00662, EC 3.6.1.-). Catalysed by nucleoside triphosphate pyrophosphatase: NTU39_20575.
  CTP => CMP. CTP + H2O <=> CMP + Diphosphate (R00515, EC 3.6.1.-). Catalysed by nucleoside triphosphate pyrophosphatase: NTU39_20575.
  Cytosine => Uracil. Cytosine + H2O <=> Uracil + Ammonia (R00974, EC 3.5.4.1). Catalysed by cytosine/creatinine deaminase: NTU39_14620.
  Cytosine <=> Cytidine. Cytidine + Orthophosphate <=> Cytosine + alpha-D-Ribose 1-phosphate (R02296, EC 2.4.2.2). Catalysed by purine/pyrimidine-nucleoside phosphorylase: NTU39_21240.
  CMP => Cytidine. CMP + H2O <=> Cytidine + Orthophosphate (R00511, EC 3.1.3.5). Catalysed by 5'-nucleotidase: NTU39_04635; 5'/3'-nucleotidase: surE.
  CMP <=> CDP. ATP + CMP <=> ADP + CDP (R00512, EC 2.7.4.25). Catalysed by CMP/dCMP kinase: cmk (NTU39_07250).
  dCMP => Deoxycytidine. dCMP + H2O <=> Deoxycytidine + Orthophosphate (R01664, EC 3.1.3.5). Catalysed by 5'-nucleotidase: NTU39_04635; 5'/3'-nucleotidase: surE.
  dCMP <=> dCDP. ATP + dCMP <=> ADP + dCDP (R01665, EC 2.7.4.25). Catalysed by CMP/dCMP kinase: cmk.
  2'-Deoxy-5-hydroxymethylcytidine-5'-diphosphate => 2'-Deoxy-5-hydroxymethylcytidine-5'-triphosphate. 2'-Deoxy-5-hydroxymethylcytidine-5'-diphosphate + ATP <=> 2'-Deoxy-5-hydroxymethylcytidine-5'-triphosphate + ADP (R00139, EC 2.7.4.6). Catalysed by nucleoside-diphosphate kinase: ndk.
  dCTP => dUTP. dCTP + H2O <=> dUTP + Ammonia (R02325, EC 3.5.4.13). Catalysed by dCTP deaminase: dcd (NTU39_07485).
  5-Methylcytosine => Thymine. 5-Methylcytosine + H2O <=> Thymine + Ammonia (R01411, EC 3.5.4.1). Catalysed by cytosine/creatinine deaminase: NTU39_14620.
  3'-UMP => Uridine. 3'-UMP + H2O <=> Uridine + Orthophosphate (R01877, EC 3.1.3.6). Catalysed by 5'/3'-nucleotidase: surE.
  3'-CMP => Cytidine. 3'-CMP + H2O <=> Cytidine + Orthophosphate (R02370, EC 3.1.3.6). Catalysed by 5'/3'-nucleotidase: surE.

[Compounds on the reference map, across all species]
UDP; DNA; RNA; CMP; CTP; L-Glutamine; UTP; Urea; beta-Alanine; UMP; Uracil; CDP; 5-Phospho-alpha-D-ribose 1-diphosphate; Carbamoyl phosphate; Thymine; Thymidine; 3-Oxopropanoate; dCMP; Orotate; Uridine; (S)-Dihydroorotate; dTDP; dTMP; dUMP; Cytosine; Malonate; 5,6-Dihydrouracil; N-Carbamoyl-L-aspartate; dCTP; dTTP; dUTP; Cytidine; Deoxyuridine; 2-Deoxy-D-ribose 1-phosphate; dCDP; Barbiturate; Deoxycytidine; 3',5'-Cyclic CMP; 3-Hydroxypropanoate; Orotidine 5'-phosphate; Pseudouridine 5'-phosphate; (R)-3-Amino-2-methylpropanoate; dUDP; 3'-UMP; Carbamate; Pseudouridine; Methylmalonate; 2',3'-Cyclic CMP; 2',3'-Cyclic UMP; 5-Methylcytosine; 3-Ureidopropionate; 5-Hydroxymethyldeoxycytidylate; 5-Methylbarbiturate; 3'-CMP; P1,P4-Bis(5'-uridyl) tetraphosphate; 2'-Deoxy-5-hydroxymethylcytidine-5'-diphosphate; 2'-Deoxy-5-hydroxymethylcytidine-5'-triphosphate; 3-Oxo-3-ureidopropanoate; (Z)-3-Ureidoacrylate peracid; (Z)-3-Peroxyaminoacrylate; Aminoacrylate; Ureidoacrylate; 3-Oxo-3-ureidoisobutyrate; (R)-5,6-Dihydrothymine; (R)-3-Ureidoisobutyrate; 3',5'-Cyclic UMP

[Modules complete in this genome]
  Pyrimidine ribonucleotide biosynthesis, UMP => UDP/UTP,CDP/CTP (M00052)
  Deoxyribonucleotide biosynthesis, ADP/GDP/CDP/UDP => dATP/dGTP/dCTP/dUTP (M00053)
  Pyrimidine deoxyribonucleotide biosynthesis, UDP => dTTP (M00938)

[Related pathways]
  Pentose phosphate pathway; Arginine biosynthesis; Alanine, aspartate and glutamate metabolism; Valine, leucine and isoleucine degradation; beta-Alanine metabolism
